Peroxisome - Thiothrix winogradskyi
KEGG pathway twn04146
Organism: Thiothrix winogradskyi (Prokaryotes > Bacteria > other Gammaproteobacteria > Thiothrix)
Derived from the reference map by orthology, which does not show that the pathway is active here.
Class: Cellular Processes > Transport and catabolism

Genes:
* L2Y54_01390: AMP-binding protein [K01897; EC 6.2.1.3]
* L2Y54_02390: alanine--glyoxylate aminotransferase family protein [K00830; EC 2.6.1.44, 2.6.1.45, 2.6.1.51]
* L2Y54_12685: alanine--glyoxylate aminotransferase family protein [K00830; EC 2.6.1.44, 2.6.1.45, 2.6.1.51]
* L2Y54_06290: NADP-dependent isocitrate dehydrogenase [K00031; EC 1.1.1.42]
* icd (L2Y54_14610): NADP-dependent isocitrate dehydrogenase [K00031; EC 1.1.1.42]
* L2Y54_18995: NADP-dependent isocitrate dehydrogenase [K00031; EC 1.1.1.42]
* L2Y54_00165: superoxide dismutase [Fe] [K04564; EC 1.15.1.1]
